# External stimuli response > pathogen > defense mechanisms

Organism: Helianthus annuus
Source: MapMan bin assignment (PLAZA 5.0)

External stimuli response > pathogen > defense mechanisms > systemic acquired resistance (SAR) (38):
- HanXRQChr16g0513451
- HanXRQChr15g0487891
- HanXRQChr02g0036121
- HanXRQChr05g0155481
- HanXRQChr15g0466441
- HanXRQChr07g0206921
- HanXRQChr17g0558321
- HanXRQChr09g0271761
- HanXRQChr05g0155491
- HanXRQChr10g0282961
- HanXRQChr04g0102731
- HanXRQChr08g0234701
- HanXRQChr17g0552221
- HanXRQChr09g0248791
- HanXRQChr03g0060041
- HanXRQChr02g0036741
- HanXRQChr09g0255561
- HanXRQChr09g0271741
- HanXRQChr12g0354641
- HanXRQChr15g0466291
- HanXRQChr10g0282951
- HanXRQChr11g0327231
- HanXRQChr12g0381241
- HanXRQChr05g0137161
- HanXRQChr17g0534501
- HanXRQChr10g0314591
- HanXRQChr10g0299261
- HanXRQChr17g0551061
- HanXRQChr06g0182531
- HanXRQChr14g0432501
- HanXRQChr16g0513471
- HanXRQChr13g0388281
- HanXRQChr03g0073801
- HanXRQChr08g0234691
- HanXRQChr16g0517461
- HanXRQChr09g0246321
- HanXRQChr07g0190651
- HanXRQChr02g0036081

External stimuli response > pathogen > defense mechanisms > defensin activities (26):
- HanXRQChr08g0231051
- HanXRQChr16g0505541
- HanXRQChr02g0051881
- HanXRQChr16g0505831
- HanXRQChr15g0469151
- HanXRQChr06g0182141
- HanXRQChr03g0065171
- HanXRQChr16g0506041
- HanXRQChr05g0150401
- HanXRQChr16g0505921
- HanXRQChr16g0505561
- HanXRQChr03g0074231
- HanXRQChr16g0505571
- HanXRQChr17g0533331
- HanXRQChr03g0065161
- HanXRQChr17g0533321
- HanXRQChr16g0505521
- HanXRQChr16g0505861
- HanXRQChr04g0128041
- HanXRQChr12g0365811
- HanXRQChr03g0074241
- HanXRQChr05g0147921
- HanXRQChr03g0074221
- HanXRQChr12g0365821
- HanXRQChr16g0505511
- HanXRQChr08g0224941

External stimuli response > pathogen > defense mechanisms > WRKY33-dependent plant immunity (3):
- HanXRQChr01g0012241
- HanXRQChr08g0228641
- HanXRQChr16g0509771

External stimuli response > pathogen > defense mechanisms > pathogen polygalacturonase inhibitor (PGIP) (4):
HanXRQChr10g0298271 HanXRQChr01g0018621 HanXRQChr10g0291371 HanXRQChr05g0132801

Identifier: 26.9.3
Parent bin: External stimuli response > pathogen
Child terms with annotated genes: External stimuli response > pathogen > defense mechanisms > systemic acquired resistance (SAR) (38); External stimuli response > pathogen > defense mechanisms > defensin activities (26); External stimuli response > pathogen > defense mechanisms > WRKY33-dependent plant immunity (3); External stimuli response > pathogen > defense mechanisms > pathogen polygalacturonase inhibitor (PGIP) (4)
